UMP biosynthesis via de novo pathway in Brugia malayi

Class: Pyrimidine metabolism. Proteins placed by automatic annotation (unreviewed entries).

Sub-pathway: orotate from (S)-dihydroorotate (quinone route)
Step 1 of 1: dihydroorotate dehydrogenase (quinone) (EC 1.3.5.2). Genes: Bma-dhod-1 (A0A4E9FKF8)
  (S)-dihydroorotate + a quinone = orotate + a quinol [RHEA:30187]

Not placed at a step:
Other members. Genes: bma-umps-1 (Bm5636, A0A0J9Y162)
